Pathway: Lipopolysaccharide biosynthesis - Pendulispora albinea
KEGG pathway palj00540
Organism: Pendulispora albinea (Prokaryotes > Bacteria > Myxococcota > Pendulispora)
Projected from a reference pathway through KEGG orthologs, so not all of it need apply to this organism.
Only part of this genome's gene assignments is listed here.
Class: Metabolism > Glycan biosynthesis and metabolism

## Reactions
UDP-N-acetyl-alpha-D-glucosamine => UDP-3-O-(3-hydroxytetradecanoyl)-N-acetylglucosamine. (3R)-3-Hydroxytetradecanoyl-[acyl-carrier protein] + UDP-N-acetyl-alpha-D-glucosamine <=> Acyl-carrier protein + UDP-3-O-(3-hydroxytetradecanoyl)-N-acetylglucosamine (R04567, EC 2.3.1.129). Catalysed by UDP-N-acetylglucosamine acyltransferase: lpxA (LZC94_33680).
UDP-3-O-(3-hydroxytetradecanoyl)-D-glucosamine => UDP-2,3-bis(3-hydroxytetradecanoyl)glucosamine. UDP-3-O-(3-hydroxytetradecanoyl)-D-glucosamine + (3R)-3-Hydroxytetradecanoyl-[acyl-carrier protein] <=> UDP-2,3-bis(3-hydroxytetradecanoyl)glucosamine + Acyl-carrier protein (R04550, EC 2.3.1.191). Catalysed by UDP-3-O-[3-hydroxymyristoyl] glucosamine N-acyltransferase: LZC94_33685.
UDP-2,3-bis(3-hydroxytetradecanoyl)glucosamine + Lipid X => Lipid A disaccharide. UDP-2,3-bis(3-hydroxytetradecanoyl)glucosamine + Lipid X <=> UDP + Lipid A disaccharide (R04606, EC 2.4.1.182). Catalysed by lipid-A-disaccharide synthase: lpxB (LZC94_22375).
